MapMan bin: Protein modification > phosphorylation > CAMK protein kinase superfamily > protein kinase (GRIK)
Species: Punica granatum
Database: MapMan bin assignment (PLAZA 5.0)
Identifier: 18.4.5.9
Parent bin: Protein modification > phosphorylation > CAMK protein kinase superfamily

Genes assigned to this bin (1):
- PGR102G0854
